A KEGG organism pathway
Organism: Serratia ureilytica (Prokaryotes > Bacteria > Enterobacteria > Serratia)
Projected from a reference pathway through KEGG orthologs, so not all of it need apply to this organism.

[Reactions]
L-Leucine <=> 4-Methyl-2-oxopentanoate. L-Leucine + 2-Oxoglutarate <=> 4-Methyl-2-oxopentanoate + L-Glutamate (R01090, EC 2.6.1.42). Catalysed by branched-chain amino acid aminotransferase: J0X03_00600.
Enzyme N6-(dihydrolipoyl)lysine => Enzyme N6-(lipoyl)lysine. Enzyme N6-(dihydrolipoyl)lysine + NAD+ <=> Enzyme N6-(lipoyl)lysine + NADH + H+ (R07618, EC 1.8.1.4). Catalysed by dihydrolipoyl dehydrogenase: J0X03_00485, lpdA (J0X03_03335).
L-Leucine <=> 4-Methyl-2-oxopentanoate. L-Leucine + H2O + NAD+ <=> 4-Methyl-2-oxopentanoate + Ammonia + NADH + H+ (R01088, EC 1.4.1.9). Catalysed by leucine dehydrogenase: J0X03_11740.
2-Methylbut-2-enoyl-CoA => (2S,3S)-3-Hydroxy-2-methylbutanoyl-CoA. (2S,3S)-3-Hydroxy-2-methylbutanoyl-CoA <=> 2-Methylbut-2-enoyl-CoA + H2O (R04204, EC 4.2.1.17). Catalysed by enoyl-CoA hydratase: J0X03_08555; 3-hydroxyacyl-CoA dehydrogenase / enoyl-CoA hydratase / 3-hydroxybutyryl-CoA epimerase: fadJ (J0X03_06615); 3-hydroxyacyl-CoA dehydrogenase / enoyl-CoA hydratase / 3-hydroxybutyryl-CoA epimerase / enoyl-CoA isomerase: fadB (J0X03_22745).
(2S,3S)-3-Hydroxy-2-methylbutanoyl-CoA <=> 2-Methylacetoacetyl-CoA. (2S,3S)-3-Hydroxy-2-methylbutanoyl-CoA + NAD+ <=> 2-Methylacetoacetyl-CoA + NADH + H+ (R04203, EC 1.1.1.35). Catalysed by 3-hydroxyacyl-CoA dehydrogenase / enoyl-CoA hydratase / 3-hydroxybutyryl-CoA epimerase: fadJ; 3-hydroxyacyl-CoA dehydrogenase / enoyl-CoA hydratase / 3-hydroxybutyryl-CoA epimerase / enoyl-CoA isomerase: fadB.
2-Methylacetoacetyl-CoA => Propanoyl-CoA + Acetyl-CoA. Propanoyl-CoA + Acetyl-CoA <=> CoA + 2-Methylacetoacetyl-CoA (R00927, EC 2.3.1.16). Catalysed by acetyl-CoA acyltransferase: fadI (J0X03_06610), fadA (J0X03_22750).
Acetyl-CoA <=> Acetoacetyl-CoA. 2 Acetyl-CoA <=> CoA + Acetoacetyl-CoA (R00238, EC 2.3.1.16, 2.3.1.9). Catalysed by acetyl-CoA C-acetyltransferase: J0X03_21270; acetyl-CoA acyltransferase: fadI, fadA.
2-Methylprop-2-enoyl-CoA => (S)-3-Hydroxyisobutyryl-CoA. 2-Methylprop-2-enoyl-CoA + H2O <=> (S)-3-Hydroxyisobutyryl-CoA (R04224, EC 4.2.1.17). Catalysed by enoyl-CoA hydratase: J0X03_08555; 3-hydroxyacyl-CoA dehydrogenase / enoyl-CoA hydratase / 3-hydroxybutyryl-CoA epimerase: fadJ; 3-hydroxyacyl-CoA dehydrogenase / enoyl-CoA hydratase / 3-hydroxybutyryl-CoA epimerase / enoyl-CoA isomerase: fadB.
3-Methylcrotonyl-CoA <=> 3-Hydroxyisovaleryl-CoA. 3-Hydroxyisovaleryl-CoA <=> 3-Methylcrotonyl-CoA + H2O (R04137, EC 4.2.1.17). Catalysed by enoyl-CoA hydratase: J0X03_08555; 3-hydroxyacyl-CoA dehydrogenase / enoyl-CoA hydratase / 3-hydroxybutyryl-CoA epimerase: fadJ; 3-hydroxyacyl-CoA dehydrogenase / enoyl-CoA hydratase / 3-hydroxybutyryl-CoA epimerase / enoyl-CoA isomerase: fadB.
L-Valine <=> 3-Methyl-2-oxobutanoic acid. L-Valine + 2-Oxoglutarate <=> 3-Methyl-2-oxobutanoic acid + L-Glutamate (R01214, EC 2.6.1.42). Catalysed by branched-chain amino acid aminotransferase: J0X03_00600.
L-Valine <=> 3-Methyl-2-oxobutanoic acid. L-Valine + H2O + NAD+ <=> 3-Methyl-2-oxobutanoic acid + Ammonia + NADH + H+ (R01434, EC 1.4.1.9). Catalysed by leucine dehydrogenase: J0X03_11740.
2-Methyl-3-oxopropanoate => Propanoyl-CoA. 2-Methyl-3-oxopropanoate + CoA + NAD+ <=> Propanoyl-CoA + CO2 + NADH + H+ (R00922, EC 1.2.1.27). Catalysed by malonate-semialdehyde dehydrogenase (acetylating) / methylmalonate-semialdehyde dehydrogenase: J0X03_00955, J0X03_21175.
L-Isoleucine <=> (S)-3-Methyl-2-oxopentanoic acid. L-Isoleucine + 2-Oxoglutarate <=> (S)-3-Methyl-2-oxopentanoic acid + L-Glutamate (R02199, EC 2.6.1.42). Catalysed by branched-chain amino acid aminotransferase: J0X03_00600.
L-3-Aminoisobutanoate <=> (S)-Methylmalonate semialdehyde. L-Alanine + (S)-Methylmalonate semialdehyde <=> Pyruvate + L-3-Aminoisobutanoate (R04187, EC 2.6.1.18). Catalysed by beta-alanine--pyruvate transaminase: J0X03_21170.

[Other genes on the map]
J0X03_21280: CoA transferase subunit
J0X03_21275: CoA transferase subunit

This pathway is Valine, leucine and isoleucine degradation - Serratia ureilytica.
KEGG pathway suri00280
Class: Metabolism > Amino acid metabolism
